Organism: Scedosporium apiospermum. Proteins placed by automatic annotation (unreviewed entries).

Member: UDP-N-acetylglucosamine--dolichyl-phosphate N-acetylglucosaminephosphotransferase (EC 2.7.8.15). Genes: SAPIO_CDS7037 (A0A084G0Z6)
  a di-trans,poly-cis-dolichyl phosphate + UDP-N-acetyl-alpha-D-glucosamine = an N-acetyl-alpha-D-glucosaminyl-diphospho-di-trans,poly-cis-dolichol + UMP [RHEA:13289]
Member: dolichyldiphosphatase (EC 3.6.1.43). Genes: SAPIO_CDS10440 (A0A084FVE7)
  a di-trans,poly-cis-dolichyl diphosphate + H2O = a di-trans,poly-cis-dolichyl phosphate + phosphate + H(+) [RHEA:14385]
Member: dolichyl-phosphate-mannose--protein mannosyltransferase (EC 2.4.1.109). Genes: SAPIO_CDS5169 (A0A084G6X2)
  a di-trans,poly-cis-dolichyl beta-D-mannosyl phosphate + L-seryl-[protein] = 3-O-(alpha-D-mannosyl)-L-seryl-[protein] + a di-trans,poly-cis-dolichyl phosphate + H(+) [RHEA:17377]
  a di-trans,poly-cis-dolichyl beta-D-mannosyl phosphate + L-threonyl-[protein] = 3-O-(alpha-D-mannosyl)-L-threonyl-[protein] + a di-trans,poly-cis-dolichyl phosphate + H(+) [RHEA:53396]
Member: dolichyl-phosphate beta-D-mannosyltransferase (EC 2.4.1.83). Genes: SAPIO_CDS0141 (A0A084GHL8)
  a di-trans,poly-cis-dolichyl phosphate + GDP-alpha-D-mannose = a di-trans,poly-cis-dolichyl beta-D-mannosyl phosphate + GDP [RHEA:21184]
Member: dolichyl-diphosphooligosaccharide--protein glycotransferase (EC 2.4.99.18). Genes: SAPIO_CDS3107 (A0A084GA18)
  a di-trans,poly-cis-dolichyl diphosphooligosaccharide + L-asparaginyl-[protein] = N(4)-(oligosaccharide-(1->4)-N-acetyl-beta-D-glucosaminyl-(1->4)-N-acetyl-beta-D-glucosaminyl)-L-asparaginyl-[protein] + a di-trans,poly-cis-dolichyl diphosphate + H(+) [RHEA:22980]
Member: GDP-Man:Man1GlcNAc2-PP-dolichol alpha-1,3-mannosyltransferase (EC 2.4.1.132); GDP-Man:Man2GlcNAc2-PP-dolichol alpha-1,6-mannosyltransferase (EC 2.4.1.257). Genes: SAPIO_CDS1116 (A0A084GFW7)
  a beta-D-Man-(1->4)-beta-D-GlcNAc-(1->4)-alpha-D-GlcNAc-diphospho-di-trans,poly-cis-dolichol + GDP-alpha-D-mannose = an alpha-D-Man-(1->3)-beta-D-Man-(1->4)-beta-D-GlcNAc-(1->4)-alpha-D-GlcNAc-diphospho-di-trans,poly-cis-dolichol + GDP + H(+) [RHEA:29515]
  an alpha-D-Man-(1->3)-beta-D-Man-(1->4)-beta-D-GlcNAc-(1->4)-alpha-D-GlcNAc-diphospho-di-trans,poly-cis-dolichol + GDP-alpha-D-mannose = an alpha-D-Man-(1->3)-[alpha-D-Man-(1->6)]-beta-D-Man-(1->4)-beta-D-GlcNAc-(1->4)-alpha-D-GlcNAc-diphospho-di-trans,poly-cis-dolichol + GDP + H(+) [RHEA:29519]
Member: GDP-Man:Man3GlcNAc2-PP-dolichol alpha-1,2-mannosyltransferase (EC 2.4.1.131). Genes: SAPIO_CDS6025 (A0A084G5X9)
  an alpha-D-Man-(1->3)-[alpha-D-Man-(1->6)]-beta-D-Man-(1->4)-beta-D-GlcNAc-(1->4)-alpha-D-GlcNAc-diphospho-di-trans,poly-cis-dolichol + 2 GDP-alpha-D-mannose = an alpha-D-Man-(1->2)-alpha-D-Man-(1->2)-alpha-D-Man-(1->3)-[alpha-D-Man-(1->6)]-beta-D-Man-(1->4)-beta-D-GlcNAc-(1->4)-alpha-D-GlcNAc-diphospho-di-trans,poly-cis-dolichol + 2 GDP + 2 H(+) [RHEA:29523]
Member: dolichyl-P-Man:Man5GlcNAc2-PP-dolichol alpha-1,3-mannosyltransferase (EC 2.4.1.258). Genes: SAPIO_CDS7572 (A0A084G279)
  an alpha-D-Man-(1->2)-alpha-D-Man-(1->2)-alpha-D-Man-(1->3)-[alpha-D-Man-(1->6)]-beta-D-Man-(1->4)-beta-D-GlcNAc-(1->4)-alpha-D-GlcNAc-diphospho-di-trans,poly-cis-dolichol + a di-trans,poly-cis-dolichyl beta-D-mannosyl phosphate = an alpha-D-Man-(1->2)-alpha-D-Man-(1->2)-alpha-D-Man-(1->3)-[alpha-D-Man-(1->3)-alpha-D-Man-(1->6)]-beta-D-Man-(1->4)-beta-D-GlcNAc-(1->4)-alpha-D-GlcNAc-diphospho-di-trans,poly-cis-dolichol + a di-trans,poly-cis-dolichyl phosphate + H(+) [RHEA:29527]
Member: dolichyl-P-Man:Man7GlcNAc2-PP-dolichol alpha-1,6-mannosyltransferase (EC 2.4.1.260). Genes: SAPIO_CDS0782 (A0A084GGJ2)
  an alpha-D-Man-(1->2)-alpha-D-Man-(1->2)-alpha-D-Man-(1->3)-[alpha-D-Man-(1->2)-alpha-D-Man-(1->3)-alpha-D-Man-(1->6)]-beta-D-Man-(1->4)-beta-D-GlcNAc-(1->4)-alpha-D-GlcNAc-diphospho-di-trans,poly-cis-dolichol + a di-trans,poly-cis-dolichyl beta-D-mannosyl phosphate = an alpha-D-Man-(1->2)-alpha-D-Man-(1->2)-alpha-D-Man-(1->3)-[alpha-D-Man-(1->2)-alpha-D-Man-(1->3)-[alpha-D-Man-(1->6)]-alpha-D-Man-(1->6)]-beta-D-Man-(1->4)-beta-D-GlcNAc-(1->4)-alpha-D-GlcNAc-diphospho-di-trans,poly-cis-dolichol + a di-trans,poly-cis-dolichyl phosphate + H(+) [RHEA:29535]
Member: dolichyl-P-Glc:Glc2Man9GlcNAc2-PP-dolichol alpha-1,2-glucosyltransferase (EC 2.4.1.256). Genes: SAPIO_CDS7584 (A0A084G289)
  an alpha-D-Glc-(1->3)-alpha-D-Glc-(1->3)-alpha-D-Man-(1->2)-alpha-D-Man-(1->2)-alpha-D-Man-(1->3)-[alpha-D-Man-(1->2)-alpha-D-Man-(1->3)-[alpha-D-Man-(1->2)-alpha-D-Man-(1->6)]-alpha-D-Man-(1->6)]-beta-D-Man-(1->4)-beta-D-GlcNAc-(1->4)-alpha-D-GlcNAc-diphospho-di-trans,poly-cis-dolichol + a di-trans,poly-cis-dolichyl beta-D-glucosyl phosphate = a alpha-D-Glc-(1->2)-alpha-D-Glc-(1->3)-alpha-D-Glc-(1->3)-alpha-D-Man-(1->2)-alpha-D-Man-(1->2)-alpha-D-Man-(1->3)-[alpha-D-Man-(1->2)-alpha-D-Man-(1->3)-[alpha-D-Man-(1->2)-alpha-D-Man-(1->6)]-alpha-D-Man-(1->6)]-beta-D-Man-(1->4)-beta-D-GlcNAc-(1->4)-alpha-D-GlcNAc-diphospho-di-trans,poly-cis-dolichol + a di-trans,poly-cis-dolichyl phosphate + H(+) [RHEA:29543]
Member: dolichyl-P-Glc:Glc1Man9GlcNAc2-PP-dolichol alpha-1,3-glucosyltransferase (EC 2.4.1.265). Genes: SAPIO_CDS1695 (A0A084GDJ2)
  an alpha-D-Glc-(1->3)-alpha-D-Man-(1->2)-alpha-D-Man-(1->2)-alpha-D-Man-(1->3)-[alpha-D-Man-(1->2)-alpha-D-Man-(1->3)-[alpha-D-Man-(1->2)-alpha-D-Man-(1->6)]-alpha-D-Man-(1->6)]-beta-D-Man-(1->4)-beta-D-GlcNAc-(1->4)-alpha-D-GlcNAc-diphospho-di-trans,poly-cis-dolichol + a di-trans,poly-cis-dolichyl beta-D-glucosyl phosphate = an alpha-D-Glc-(1->3)-alpha-D-Glc-(1->3)-alpha-D-Man-(1->2)-alpha-D-Man-(1->2)-alpha-D-Man-(1->3)-[alpha-D-Man-(1->2)-alpha-D-Man-(1->3)-[alpha-D-Man-(1->2)-alpha-D-Man-(1->6)]-alpha-D-Man-(1->6)]-beta-D-Man-(1->4)-beta-D-GlcNAc-(1->4)-alpha-D-GlcNAc-diphospho-di-trans,poly-cis-dolichol + a di-trans,poly-cis-dolichyl phosphate + H(+) [RHEA:31307]
Member: dolichyl-phosphate-mannose--protein mannosyltransferase (EC 2.4.1.109). Genes: SAPIO_CDS5099 (A0A084G6R3), SAPIO_CDS3617 (A0A084GB68)
  a di-trans,poly-cis-dolichyl beta-D-mannosyl phosphate + L-threonyl-[protein] = 3-O-(alpha-D-mannosyl)-L-threonyl-[protein] + a di-trans,poly-cis-dolichyl phosphate + H(+) [RHEA:53396]
  a di-trans,poly-cis-dolichyl beta-D-mannosyl phosphate + L-seryl-[protein] = 3-O-(alpha-D-mannosyl)-L-seryl-[protein] + a di-trans,poly-cis-dolichyl phosphate + H(+) [RHEA:17377]
Member: mannosyl-oligosaccharide 1,2-alpha-mannosidase (EC 3.2.1.113). Genes: SAPIO_CDS3217 (A0A084GAA7)
  N(4)-(alpha-D-Man-(1->2)-alpha-D-Man-(1->2)-alpha-D-Man-(1->3)-[alpha-D-Man-(1->2)-alpha-D-Man-(1->3)-[alpha-D-Man-(1->2)-alpha-D-Man-(1->6)]-alpha-D-Man-(1->6)]-beta-D-Man-(1->4)-beta-D-GlcNAc-(1->4)-beta-D-GlcNAc)-L-asparaginyl-[protein] (N-glucan mannose isomer 9A1,2,3B1,2,3) + 4 H2O = N(4)-(alpha-D-Man-(1->3)-[alpha-D-Man-(1->3)-[alpha-D-Man-(1->6)]-alpha-D-Man-(1->6)]-beta-D-Man-(1->4)-beta-D-GlcNAc-(1->4)-beta-D-GlcNAc)-L-asparaginyl-[protein] (N-glucan mannose isomer 5A1,2) + 4 beta-D-mannose [RHEA:56008]
  N(4)-(alpha-D-Man-(1->2)-alpha-D-Man-(1->2)-alpha-D-Man-(1->3)-[alpha-D-Man-(1->3)-[alpha-D-Man-(1->2)-alpha-D-Man-(1->6)]-alpha-D-Man-(1->6)]-beta-D-Man-(1->4)-beta-D-GlcNAc-(1->4)-beta-D-GlcNAc)-L-asparaginyl-[protein] (N-glucan mannose isomer 8A1,2,3B1,3) + 3 H2O = N(4)-(alpha-D-Man-(1->3)-[alpha-D-Man-(1->3)-[alpha-D-Man-(1->6)]-alpha-D-Man-(1->6)]-beta-D-Man-(1->4)-beta-D-GlcNAc-(1->4)-beta-D-GlcNAc)-L-asparaginyl-[protein] (N-glucan mannose isomer 5A1,2) + 3 beta-D-mannose [RHEA:56028]
Member: mannosyl-oligosaccharide 1,2-alpha-mannosidase (EC 3.2.1.113). Genes: SAPIO_CDS5444 (A0A084G6M8)
  N(4)-(alpha-D-Man-(1->2)-alpha-D-Man-(1->2)-alpha-D-Man-(1->3)-[alpha-D-Man-(1->3)-[alpha-D-Man-(1->2)-alpha-D-Man-(1->6)]-alpha-D-Man-(1->6)]-beta-D-Man-(1->4)-beta-D-GlcNAc-(1->4)-beta-D-GlcNAc)-L-asparaginyl-[protein] (N-glucan mannose isomer 8A1,2,3B1,3) + 3 H2O = N(4)-(alpha-D-Man-(1->3)-[alpha-D-Man-(1->3)-[alpha-D-Man-(1->6)]-alpha-D-Man-(1->6)]-beta-D-Man-(1->4)-beta-D-GlcNAc-(1->4)-beta-D-GlcNAc)-L-asparaginyl-[protein] (N-glucan mannose isomer 5A1,2) + 3 beta-D-mannose [RHEA:56028]
  N(4)-(alpha-D-Man-(1->2)-alpha-D-Man-(1->2)-alpha-D-Man-(1->3)-[alpha-D-Man-(1->2)-alpha-D-Man-(1->3)-[alpha-D-Man-(1->2)-alpha-D-Man-(1->6)]-alpha-D-Man-(1->6)]-beta-D-Man-(1->4)-beta-D-GlcNAc-(1->4)-beta-D-GlcNAc)-L-asparaginyl-[protein] (N-glucan mannose isomer 9A1,2,3B1,2,3) + 4 H2O = N(4)-(alpha-D-Man-(1->3)-[alpha-D-Man-(1->3)-[alpha-D-Man-(1->6)]-alpha-D-Man-(1->6)]-beta-D-Man-(1->4)-beta-D-GlcNAc-(1->4)-beta-D-GlcNAc)-L-asparaginyl-[protein] (N-glucan mannose isomer 5A1,2) + 4 beta-D-mannose [RHEA:56008]
Member: polyprenal reductase (EC 1.3.1.94). Genes: SAPIO_CDS5846 (A0A084G5J3)
  a di-trans,poly-cis-dolichal + NADP(+) = a di-trans,poly-cis-polyprenal + NADPH + H(+) [RHEA:80727]
Other members. Genes: SAPIO_CDS10803 (A0A084FUK8), SAPIO_CDS9957 (A0A084FW19), SAPIO_CDS9104 (A0A084FYC9), SAPIO_CDS8438 (A0A084FZL9), SAPIO_CDS6781 (A0A084G382), SAPIO_CDS5477 (A0A084G4Q3), SAPIO_CDS5567 (A0A084G4X4), SAPIO_CDS4402 (A0A084G844), SAPIO_CDS3346 (A0A084GAK3), SAPIO_CDS3452 (A0A084GAT5), SAPIO_CDS2043 (A0A084GD43), SAPIO_CDS1784 (A0A084GDQ7), SAPIO_CDS0229 (A0A084GHT1)

Pathway: protein glycosylation (protein modification) in Scedosporium apiospermum.
